Ligand: PCDHB4
Organism: Callithrix jacchus

Receptors in cell-cell communication lists:
- PCDHB4: listed by ConnectomeDB2025; inferred from the human pair; PMID 25171406